# Glycerophospholipid metabolism - Spermophilus citellus (European ground squirrel)
KEGG pathway scil00564
Organism: Spermophilus citellus (European ground squirrel)
Genes are placed on KEGG's reference pathway by orthology. The organism may not use every step.
Only part of this genome's gene assignments is listed here.
Class: Metabolism > Lipid metabolism

## Phosphatidylethanolamine (PE) biosynthesis, ethanolamine => PE (module M00092, complete in this genome)
Step 1: Ethanolamine => Ethanolamine phosphate. ATP + Ethanolamine <=> ADP + Ethanolamine phosphate (R01468, EC 2.7.1.82). Catalysed by choline/ethanolamine kinase: CHKA (308642156).
Step 2: Ethanolamine phosphate => CDP-ethanolamine. CTP + Ethanolamine phosphate <=> Diphosphate + CDP-ethanolamine (R02038, EC 2.7.7.14). Catalysed by ethanolamine-phosphate cytidylyltransferase: PCYT2 (308635890).
Step 3: CDP-ethanolamine => Phosphatidylethanolamine. Reaction R02057.

## Phosphatidylcholine (PC) biosynthesis, choline => PC (module M00090, partly present)
Step 1: Choline => Choline phosphate. ATP + Choline <=> ADP + Choline phosphate (R01021, EC 2.7.1.32). Catalysed by choline/ethanolamine kinase: CHKA.
Step 2: Choline phosphate => CDP-choline. CTP + Choline phosphate <=> Diphosphate + CDP-choline (R01890, EC 2.7.7.15). Catalysed by choline-phosphate cytidylyltransferase: PCYT1B (308639891), PCYT1A (308653444).
Step 3: CDP-choline => Phosphatidylcholine. Reaction R01321.

## Further reactions
* Acetylcholine => Choline. Acetylcholine + H2O <=> Choline + Acetate (R01026, EC 3.1.1.7). Catalysed by acetylcholinesterase: ACHE (308651866).
* Phosphatidylcholine => Phosphatidate. Phosphatidylcholine + H2O <=> Phosphatidate + Choline (R01310, EC 3.1.4.4). Catalysed by phospholipase D1/2: PLD2 (308635809), PLD1 (308652776); phospholipase D3/4: PLD3 (308638225), PLD4 (308647273).
* Phosphatidate => 1,2-Diacyl-sn-glycerol. Phosphatidate + H2O <=> 1,2-Diacyl-sn-glycerol + Orthophosphate (R02239, EC 3.1.3.4). Catalysed by phospholipid phosphatase: PLPP2 (308643678), PLPP1 (308656062), PLPP3 (308657337); phosphatidate phosphatase LPIN: LPIN2 (308632082), LPIN1 (308632175), LPIN3 (308646812); diacylglycerol diphosphate phosphatase / phosphatidate phosphatase: PLPP4 (308634668), PLPP5 (308635226).
* Phosphatidylcholine => 1-Acyl-sn-glycero-3-phosphocholine. Phosphatidylcholine + H2O <=> 1-Acyl-sn-glycero-3-phosphocholine + Fatty acid (R01315, EC 3.1.1.4). Catalysed by secretory phospholipase A2: PLA2G12B (308634737), PLA2G1B (308645522), PLA2G12A (308654612), PLA2G2F (308655583), PLA2G5 (308656180), PLA2G2E (308656183); phospholipase B1, membrane-associated: PLB1 (308632118); cytosolic phospholipase A2: PLA2G4E (308647028), PLA2G4D (308648204), PLA2G4F (308648354), PLA2G4A (308652075); calcium-independent phospholipase A2: PLA2G6 (308657740).
* 1-Acyl-sn-glycero-3-phosphocholine => Phosphatidylcholine. Acyl-CoA + 1-Acyl-sn-glycero-3-phosphocholine <=> CoA + Phosphatidylcholine (R01318, EC 2.3.1.23). Catalysed by lysophospholipid acyltransferase: LPCAT4 (308646676); lysophospholipid acyltransferase 5: LPCAT3 (308657513).
* 1-Acyl-sn-glycero-3-phosphocholine => sn-Glycero-3-phosphocholine. 1-Acyl-sn-glycero-3-phosphocholine + H2O <=> sn-Glycero-3-phosphocholine + Fatty acid (R02746, EC 3.1.1.5). Catalysed by lysophospholipase III: PLA2G15 (308637625); phospholipase B1, membrane-associated: PLB1; lysophospholipid hydrolase: PNPLA7 (308635418), PNPLA6 (308644869).
* sn-Glycero-3-phosphocholine => sn-Glycerol 3-phosphate + Choline. sn-Glycero-3-phosphocholine + H2O <=> Choline + sn-Glycerol 3-phosphate (R01030, EC 3.1.4.2). Catalysed by glycerophosphocholine phosphodiesterase: GDPD5 (308642799).
* sn-Glycerol 3-phosphate <=> Glycerone phosphate. sn-Glycerol 3-phosphate + NAD+ <=> Glycerone phosphate + NADH + H+ (R00842, EC 1.1.1.8). Catalysed by glycerol-3-phosphate dehydrogenase (NAD+): GPD1L (308643786), GPD1 (308658481).
* Glycerone phosphate => Acylglycerone phosphate. Acyl-CoA + Glycerone phosphate <=> CoA + Acylglycerone phosphate (R01013, EC 2.3.1.42). Catalysed by glyceronephosphate O-acyltransferase: GNPAT (308650712).
* 1-Acyl-sn-glycerol 3-phosphate => Phosphatidate. Phosphatidate + CoA <=> 1-Acyl-sn-glycerol 3-phosphate + Acyl-CoA (R02241, EC 2.3.1.51). Catalysed by lysocardiolipin and lysophospholipid acyltransferase: LCLAT1 (308632557); lysophosphatidic acid acyltransferase / lysophosphatidylinositol acyltransferase: AGPAT4 (308648744), AGPAT3 (308653027); lysophosphatidiate acyltransferase: AGPAT5 (308635139).
* 2-Acyl-sn-glycero-3-phosphocholine => sn-Glycero-3-phosphocholine. 2-Acyl-sn-glycero-3-phosphocholine + H2O <=> sn-Glycero-3-phosphocholine + Fatty acid (R02747, EC 3.1.1.5). Catalysed by lysophospholipase II: LYPLA2 (308656317); phospholipase B1, membrane-associated: PLB1; lysophospholipid hydrolase: PNPLA7, PNPLA6.
* Phosphatidylethanolamine => Phosphatidate. Phosphatidylethanolamine + H2O <=> Ethanolamine + Phosphatidate (R02051, EC 3.1.4.4). Catalysed by phospholipase D1/2: PLD2, PLD1; phospholipase D3/4: PLD3, PLD4.
* Phosphatidylethanolamine => Ethanolamine phosphate + 1,2-Diacyl-sn-glycerol. Phosphatidylethanolamine + H2O <=> 1,2-Diacyl-sn-glycerol + Ethanolamine phosphate (R02052, EC 3.1.4.62). Catalysed by sphingomyelin synthase / ceramide phosphoethanolamine synthase / phosphatidylethanolamine phospholipase C: SGMS1 (308634545), SGMS2 (308655110); ceramide phosphoethanolamine synthase / phosphatidylethanolamine phospholipase C: SAMD8 (308633890).
* Phosphatidylethanolamine => 1-Acyl-sn-glycero-3-phosphoethanolamine. Phosphatidylethanolamine + H2O <=> 1-Acyl-sn-glycero-3-phosphoethanolamine + Fatty acid (R02053, EC 3.1.1.4). Catalysed by secretory phospholipase A2: PLA2G12B, PLA2G1B, PLA2G12A, PLA2G2F, PLA2G5, PLA2G2E; phospholipase B1, membrane-associated: PLB1; cytosolic phospholipase A2: PLA2G4E, PLA2G4D, PLA2G4F, PLA2G4A; calcium-independent phospholipase A2: PLA2G6.
* 1-Acyl-sn-glycero-3-phosphoethanolamine => sn-Glycero-3-phosphoethanolamine. 1-Acyl-sn-glycero-3-phosphoethanolamine + H2O <=> Fatty acid + sn-Glycero-3-phosphoethanolamine (R03416, EC 3.1.1.5). Catalysed by phospholipase B1, membrane-associated: PLB1; lysophospholipid hydrolase: PNPLA7, PNPLA6.
* sn-Glycero-3-phosphoethanolamine => Ethanolamine + sn-Glycerol 3-phosphate. sn-Glycero-3-phosphoethanolamine + H2O <=> Ethanolamine + sn-Glycerol 3-phosphate (R01470, EC 3.1.4.2). Catalysed by glycerophosphocholine phosphodiesterase: GDPD5.
* 1-Acyl-sn-glycero-3-phosphoethanolamine => Phosphatidylethanolamine. Phosphatidylethanolamine + CoA <=> 1-Acyl-sn-glycero-3-phosphoethanolamine + Acyl-CoA (R04480, EC 2.3.1.23). Catalysed by lysophospholipid acyltransferase: LPCAT4; lysophospholipid acyltransferase 5: LPCAT3.
* 2-Acyl-sn-glycero-3-phosphoethanolamine => sn-Glycero-3-phosphoethanolamine. 2-Acyl-sn-glycero-3-phosphoethanolamine + H2O <=> Fatty acid + sn-Glycero-3-phosphoethanolamine (R03417, EC 3.1.1.5). Catalysed by lysophospholipase II: LYPLA2; phospholipase B1, membrane-associated: PLB1; lysophospholipid hydrolase: PNPLA7, PNPLA6.
* Monolysocardiolipin => Cardiolipin. Acyl-CoA + Monolysocardiolipin <=> CoA + Cardiolipin (R09037, EC 2.3.1.-). Catalysed by lysocardiolipin and lysophospholipid acyltransferase: LCLAT1.
* 1-Acylglycerophosphoinositol => 1-Phosphatidyl-D-myo-inositol. Acyl-CoA + 1-Acylglycerophosphoinositol <=> CoA + 1-Phosphatidyl-D-myo-inositol (R09034, EC 2.3.1.-). Catalysed by lysocardiolipin and lysophospholipid acyltransferase: LCLAT1; lysophospholipid acyltransferase 7: MBOAT7 (308638105); lysophosphatidic acid acyltransferase / lysophosphatidylinositol acyltransferase: AGPAT4, AGPAT3.
* 1-Acyl-sn-glycero-3-phosphoserine => Phosphatidylserine. Acyl-CoA + 1-Acyl-sn-glycero-3-phosphoserine <=> CoA + Phosphatidylserine (R09035, EC 2.3.1.-). Catalysed by lysophospholipid acyltransferase: LPCAT4; lysophospholipid acyltransferase 5: LPCAT3.
* 1-Acyl-sn-glycero-3-phosphoglycerol => Phosphatidylglycerol. Acyl-CoA + 1-Acyl-sn-glycero-3-phosphoglycerol <=> CoA + Phosphatidylglycerol (R09036, EC 2.3.1.-). Catalysed by lysophospholipid acyltransferase: LPCAT4; lysocardiolipin and lysophospholipid acyltransferase: LCLAT1; lysophosphatidylglycerol acyltransferase 1: LOC308641456 (308641456), LPGAT1 (308652577).

## Modules complete in this genome
* Phosphatidylethanolamine (PE) biosynthesis, ethanolamine => PE (M00092)
